Protein biosynthesis > ribosome biogenesis > large ribosomal subunit (LSU) > LSU processome > pre-60S ribosomal subunit nuclear assembly > assembly factor (NOP15)
Schrenkiella parvula, MapMan bin assignment (PLAZA 5.0)

Identifier: 17.1.2.2.1.7
Parent bin: Protein biosynthesis > ribosome biogenesis > large ribosomal subunit (LSU) > LSU processome > pre-60S ribosomal subunit nuclear assembly

Genes assigned to this bin (1):
- Sp6g38180
